Polyketide sugar unit biosynthesis - Chryseobacterium arthrosphaerae
KEGG pathway carh00523
Organism: Chryseobacterium arthrosphaerae (Prokaryotes > Bacteria > Bacteroidota > Chryseobacterium)
Projected from a reference pathway through KEGG orthologs, so not all of it need apply to this organism.
Class: Metabolism > Metabolism of terpenoids and polyketides

dTDP-L-Rha biosynthesis, Glc-1P => dTDP-L-Rha (module M00793, complete in this genome):
(1) D-Glucose 1-phosphate => dTDP-glucose. dTTP + D-Glucose 1-phosphate <=> Diphosphate + dTDP-glucose (R02328, EC 2.7.7.24). Catalysed by glucose-1-phosphate thymidylyltransferase: EGY05_00315, rfbA (EGY05_23680).
(2) dTDP-glucose => dTDP-4-oxo-6-deoxy-D-glucose. dTDP-glucose <=> dTDP-4-oxo-6-deoxy-D-glucose + H2O (R06513, EC 4.2.1.46). Catalysed by dTDP-glucose 4,6-dehydratase: rfbB (EGY05_23685).
(3) dTDP-4-oxo-6-deoxy-D-glucose <=> dTDP-4-dehydro-beta-L-rhamnose (R06514, EC 5.1.3.13). Catalysed by dTDP-4-dehydrorhamnose 3,5-epimerase: rfbC (EGY05_16370).
(4) dTDP-4-dehydro-beta-L-rhamnose => dTDP-L-rhamnose. dTDP-L-rhamnose + NADP+ <=> dTDP-4-dehydro-beta-L-rhamnose + NADPH + H+ (R02777, EC 1.1.1.133). Catalysed by dTDP-4-dehydrorhamnose reductase: rfbD (EGY05_19880).

Modules complete in this genome:
* dTDP-L-Rha biosynthesis, Glc-1P => dTDP-L-Rha (M00793)
